Complex: Predicted complex LEAP2-PACS1-PACS2-WDR37
Organism: Homo sapiens
Complex Portal accession: CPX-11769

Components:
PACS1 (Phosphofurin acidic cluster sorting protein 1, UniProt Q6VY07)
PACS2 (Phosphofurin acidic cluster sorting protein 2, UniProt Q86VP3)
LEAP2 (Liver-expressed antimicrobial peptide 2, UniProt Q969E1)
WDR37 (WD repeat-containing protein 37, UniProt Q9Y2I8)

hu.MAP: huMAP3_00173.1
Evidence: machine learning method evidence used in automatic assertion (ECO:0008004)